Gut microbiome atlas model msp_0743: Phenylalanine metabolism
Organism: unclassified Bacteroidales (metagenomic species pangenome msp_0743)
8 reactions.
The model file names no subsystems; reactions are grouped by the subsystem or pathway that their identifiers have in BiGG, VMH, KEGG or MetaCyc, so a group may be only a fragment of its pathway.

1. acetaldehyde:NAD+ oxidoreductase (CoA-acetylating), EC 1.2.1.10
   NAD + CoA + Acetaldehyde => NADH + Acetyl-CoA + H+  (cytosol)

2. L-Phenylalanine:2-oxoglutarate aminotransferase, EC 2.6.1.1, 2.6.1.1, 2.6.1.9, 2.6.1.5, 2.6.1.57, 2.6.1.58, 2.6.1.9
   2-Oxoglutarate + L-Phenylalanine <=> L-Glutamate + Phenylpyruvate  (cytosol)

3. 4-hydroxy-2-oxopentanoate pyruvate-lyase, EC 4.1.3.39
   Pyruvate + Acetaldehyde <=> 4-Hydroxy-2-oxovalerate  (cytosol)

4. S-Adenosyl-L-methionine:caffeoyl-CoA 3-O-methyltransferase, EC 2.1.1.104
   S-Adenosyl-L-methionine + Caffeoyl-CoA => S-Adenosyl-homocysteine + H+ + Feruloyl-CoA  (cytosol)

5. Phenylpropanoate:NAD+ delta2-oxidoreductase, EC 1.3.1.31
   NADH + H+ + (E)-Cinnamate => NAD + Phenylpropanoate  (cytosol)

6. Phenylacetate:CoA ligase, EC 6.2.1.30
   ATP + CoA + PACT => PPi + AMP + Phenylacetyl-CoA  (cytosol)

7. 2-oxopent-4-enoate hydratase, EC 4.2.1.80
   H2O + Oxopent-4-enoate => 4-Hydroxy-2-oxovalerate  (cytosol)

8. (S)-3-hydroxyacyl-CoA:NAD+ oxidoreductase, EC 1.1.1.35
   NADH + H+ + 3-Oxoadipyl-CoA => NAD + (3S)-3-Hydroxyadipyl-CoA  (cytosol)